Lipoprotein biosynthesis (signal peptide cleavage) in Bilifractor porci

Class: Protein modification. Proteins placed by automatic annotation (unreviewed entries).

Other members. Genes: lspA (FYJ60_00405, A0A7X2TN81)
